EMBL GEMs Mycoplasma iners ATCC 19705: Glycine and Serine Metabolism
Organism: Mycoplasma iners ATCC 19705
3 reactions and 1 gene.
The model file names no subsystems; reactions are grouped by the subsystem or pathway that their identifiers have in BiGG, VMH, KEGG or MetaCyc, so a group may be only a fragment of its pathway.

reaction | equation | compartment | EC | gene rule | PMID
GHMT2r: Glycine hydroxymethyltransferase, reversible | L-Serine + 5,6,7,8-Tetrahydrofolate <=> Glycine + H2O + 5,10-Methylenetetrahydrofolate | cytosol | 2.1.2.1 | WP_029512610.1 | -
GLYAT: Glycine C-acetyltransferase | Acetyl-CoA + Glycine <=> L-2-Amino-3-oxobutanoate + CoA | cytosol | 2.3.1.37 | - | -
GLYCK2: Glycerate kinase | ATP + (R)-Glycerate => D-Glycerate 2-phosphate + ADP + H+ | cytosol | 2.7.1.31 | - | -